Selenocysteinyl-tRNA(Sec) biosynthesis in Aureimonas pseudogalii

Class: Aminoacyl-tRNA biosynthesis. Proteins placed by automatic annotation (unreviewed entries).

Sub-pathway: L-seryl-tRNA(Sec) from L-serine and tRNA(Sec)
Step 1 of 1: serine--tRNA ligase (EC 6.1.1.11). Genes: serS (GGR04_002989, A0A7W6MKP6)
  tRNA(Ser) + L-serine + ATP = L-seryl-tRNA(Ser) + AMP + diphosphate + H(+) [RHEA:12292]
  tRNA(Sec) + L-serine + ATP = L-seryl-tRNA(Sec) + AMP + diphosphate + H(+) [RHEA:42580]
